16bestgem Pythium ultimum: PWY-8279
Organism: Globisporangium ultimum
21 reactions and 42 genes.

1. acetoacetyl-[acyl-carrier protein] reductase
   an acetoacetyl-[acp] + NADPH + H+ → a (3R)-3-hydroxybutanoyl-[acp] + NADP+  (cytosol)
   Genes: (PYU1_T004847) or (PYU1_T004188) or (PYU1_T014891) or (PYU1_T008596 and PYU1_T008598 and PYU1_T008597) or (PYU1_T002328 and PYU1_T004492 and PYU1_T008355)

2. crotonyl-[acyl-carrier protein] reductase (NADP)
   a (2E)-but-2-enoyl-[acp] + NADPH + H+ → a butanoyl-[acp] + NADP+  (cytosol)
   Genes: PYU1_T005891

3. 3-oxo-hexanoyl-[acyl-carrier protein] synthase
   a butanoyl-[acp] + a malonyl-[acp] + H+ → a 3-oxohexanoyl-[acp] + CO2 + a soluble [acyl-carrier protein]  (cytosol)
   Genes: (PYU1_T004024) or (PYU1_T013614) or (PYU1_T001953) or (PYU1_T004796)

4. 3-hydroxyhexanoyl-[acyl-carrier protein] reductase
   a 3-oxohexanoyl-[acp] + NADPH + H+ → a (3R)-3-hydroxyhexanoyl-[acp] + NADP+  (cytosol)
   Genes: (PYU1_T004188) or (PYU1_T004847) or (PYU1_T014891) or (PYU1_T008596 and PYU1_T008598 and PYU1_T008597) or (PYU1_T002328 and PYU1_T004492 and PYU1_T008355)

5. trans hex-2-enoyl-[acp] reductase
   a (2E)-hex-2-enoyl-[acp] + NADPH + H+ → a hexanoyl-[acp] + NADP+  (cytosol)
   Genes: PYU1_T005891

6. 3-oxo-octanoyl-[acyl-carrier protein] synthase
   a hexanoyl-[acp] + a malonyl-[acp] + H+ → a 3-oxooctanoyl-[acp] + CO2 + a soluble [acyl-carrier protein]  (cytosol)
   Genes: (PYU1_T004024) or (PYU1_T013614) or (PYU1_T001953) or (PYU1_T004796)

7. 3-oxo-octanoyl-[acyl-carrier protein] reductase
   a 3-oxooctanoyl-[acp] + NADPH + H+ → a (3R)-3-hydroxyoctanoyl-[acp] + NADP+  (cytosol)
   Genes: (PYU1_T004847) or (PYU1_T004188) or (PYU1_T014891) or (PYU1_T008596 and PYU1_T008598 and PYU1_T008597) or (PYU1_T002328 and PYU1_T004492 and PYU1_T008355)

8. trans oct-2-enoyl-[acyl-carrier protein] reductase
   a (2E)-oct-2-enoyl-[acp] + NADPH + H+ → an octanoyl-[acp] + NADP+  (cytosol)
   Genes: PYU1_T005891

9. 3-oxo-decanoyl-[acyl-carrier protein] synthase
   an octanoyl-[acp] + a malonyl-[acp] + H+ → a 3-oxodecanoyl-[acp] + CO2 + a soluble [acyl-carrier protein]  (cytosol)
   Genes: (PYU1_T004024) or (PYU1_T013614)

10. 3-oxo-decanoyl-[acyl-carrier protein] reductase
   a 3-oxodecanoyl-[acp] + NADPH + H+ → a (3R)-3-hydroxydecanoyl-[acp] + NADP+  (cytosol)
   Genes: (PYU1_T004847) or (PYU1_T004188) or (PYU1_T014891) or (PYU1_T002328 and PYU1_T004492 and PYU1_T008355) or (PYU1_T008596 and PYU1_T008598 and PYU1_T008597)

11. trans-Δ2-decenoyl-[acp]reductase
   a (2E)-dec-2-enoyl-[acp] + NADPH + H+ → a decanoyl-[acp] + NADP+  (cytosol)
   Genes: PYU1_T005891

12. 3-oxo-dodecanoyl-[acyl-carrier protein] synthase
   a decanoyl-[acp] + a malonyl-[acp] + H+ → a 3-oxododecanoyl-[acp] + CO2 + a soluble [acyl-carrier protein]  (cytosol)
   Genes: (PYU1_T004024) or (PYU1_T013614)

13. 3-oxo-dodecanoyl-[acyl-carrier protein] reductase
   a 3-oxododecanoyl-[acp] + NADPH + H+ → a (3R)-3-hydroxydodecanoyl-[acp] + NADP+  (cytosol)
   Genes: (PYU1_T004188) or (PYU1_T004847) or (PYU1_T002328 and PYU1_T004492 and PYU1_T008355) or (PYU1_T014891) or (PYU1_T008596 and PYU1_T008598 and PYU1_T008597)

14. trans dodec-2-enoyl-[acyl-carrier protein] reductase
   a (2E)-dodec-2-enoyl-[acp] + NADPH + H+ → a dodecanoyl-[acp] + NADP+  (cytosol)
   Genes: PYU1_T005891

15. dodecanoyl-[acyl-carrier-protein]:malonyl-[acyl-carrier-protein]
   a dodecanoyl-[acp] + a malonyl-[acp] + H+ → a 3-oxotetradecanoyl-[acp] + CO2 + a soluble [acyl-carrier protein]  (cytosol)
   Genes: (PYU1_T004024) or (PYU1_T013614)

16. 3-oxo-meristoyl-[acyl-carrier protein] reductase
   a 3-oxotetradecanoyl-[acp] + NADPH + H+ → a (3R)-3-hydroxytetradecanoyl-[acp] + NADP+  (cytosol)
   Genes: (PYU1_T004847) or (PYU1_T004188) or (PYU1_T014891) or (PYU1_T008596 and PYU1_T008598 and PYU1_T008597) or (PYU1_T002328 and PYU1_T004492 and PYU1_T008355)

17. trans tetradec-2-enoyl-[acyl-carrier-protein] reductase
   a (2E)-tetradec-2-enoyl-[acp] + NADPH + H+ → a myristoyl-[acp] + NADP+  (cytosol)
   Genes: PYU1_T005891

18. 3-oxo-palmitoyl-[acyl-carrier protein] synthase
   a myristoyl-[acp] + a malonyl-[acp] + H+ → a 3-oxohexadecanoyl-[acp] + CO2 + a soluble [acyl-carrier protein]  (cytosol)
   Genes: (PYU1_T004024) or (PYU1_T013614)

19. 3-oxo-palmitoyl-[acyl-carrier protein] reductase
   a 3-oxohexadecanoyl-[acp] + NADPH + H+ → a (3R)-3-hydroxyhexadecanoyl-[acp] + NADP+  (cytosol)
   Genes: (PYU1_T004847) or (PYU1_T004188) or (PYU1_T002328 and PYU1_T004492 and PYU1_T008355) or (PYU1_T014891)

20. fatty-acyl-ACP hydrolase
   a palmitoyl-[acp] + H2O → palmitate + a soluble [acyl-carrier protein] + H+  (cytosol)
   Genes: PYU1_T003981 and PYU1_T003980

21. Palmitate:CoA ligase (AMP-forming)
   palmitate + CoA + ATP → palmitoyl-CoA + diphosphate + AMP  (cytosol)
   Genes: (PYU1_T013087) or (PYU1_T008626) or (PYU1_T008755) or (PYU1_T000067 and PYU1_T003221) or (PYU1_T008123) or (PYU1_T005908) or (PYU1_T014497) or (PYU1_T003221) or (PYU1_T010975) or (PYU1_T000067) or (PYU1_T014494 and PYU1_T014500 and PYU1_T014491 and PYU1_T014493) or (PYU1_T014494 and PYU1_T014493 and PYU1_T014497 and PYU1_T014500 and PYU1_T014491) or (PYU1_T009179) or (PYU1_T005908 and PYU1_T000067 and PYU1_T003221) or (PYU1_T006149 and PYU1_T014336 and PYU1_T005935 and PYU1_T006147 and PYU1_T013067 and PYU1_T006145 and PYU1_T006150 and PYU1_T006148) or (PYU1_T009084) or (PYU1_T009060) or (PYU1_T006185) or (PYU1_T006184)